Cell cycle organisation > DNA replication > elongation > DNA polymerase epsilon complex
Salvia bowleyana, MapMan bin assignment (PLAZA 5.0)

Identifier: 13.2.3.3
Parent bin: Cell cycle organisation > DNA replication > elongation
Child terms with annotated genes: Cell cycle organisation > DNA replication > elongation > DNA polymerase epsilon complex > catalytic component POL2/POLE1 (1); Cell cycle organisation > DNA replication > elongation > DNA polymerase epsilon complex > non-catalytic component Dpb2 (1)

Cell cycle organisation > DNA replication > elongation > DNA polymerase epsilon complex > catalytic component POL2/POLE1 (1):
SalBow3G0618

Cell cycle organisation > DNA replication > elongation > DNA polymerase epsilon complex > non-catalytic component Dpb2 (1):
- SalBow5G1258
